Sult2a1
Organism: Mus musculus (translated from human by orthology)
Evidence: text mining, prediction, high-throughput screens or automatic expansion of pathway diagrams; not curated as such by hand
Identifier: P52843
Protein name: Sulfotransferase 2A1

Text-mined or predicted regulation:
Nr1i2 (Nuclear receptor subfamily 1 group I member 2) induces transcription of Sult2a1 [ExTRI, GEREDB; PMID 14978251, 15541768, 17595319, 17687072]
Nr1i3 (Nuclear receptor subfamily 1 group I member 3) induces transcription of Sult2a1 [ExTRI, IntAct, DoRothEA confidence D; PMID 17163485, 17595319]
Vdr (Vitamin D3 receptor) induces transcription of Sult2a1 [ExTRI; PMID 14978251, 17163485]
Ar (Androgen receptor) induces transcription of Sult2a1 [ExTRI; PMID 9705324]
Cebpa (CCAAT/enhancer-binding protein alpha) represses transcription of Sult2a1 [GEREDB, PAZAR, DoRothEA confidence D; PMID 16357103]
Cebpg (CCAAT/enhancer-binding protein gamma) induces transcription of Sult2a1 [ExTRI; PMID 9705324]
Esr1 (Estrogen receptor) induces transcription of Sult2a1 [ExTRI; PMID 24492894]
Nr1h4 (Bile acid receptor) induces transcription of Sult2a1 [ExTRI; PMID 11533040]
Nr5a1 (Steroidogenic factor 1) induces transcription of Sult2a1 [ExTRI; PMID 15388788]
Rora (Nuclear receptor ROR-alpha) induces transcription of Sult2a1 [ExTRI, IntAct, DoRothEA confidence D; PMID 23211525]
Tbpl1 (TATA box-binding protein-like 1) induces transcription of Sult2a1 [ExTRI; PMID 7710689]
Tcf3 induces transcription of Sult2a1 [ExTRI; PMID 15826912]
Transcription factors without a cited paper, each regulates transcription of Sult2a1: Atf3, Bcl3, Bhlhe40, Ccnt2, Cebpb, Chd2, Ctcf, E2f1, E2f4, E2f6, Ebf1, Egr1, Elk4, Ep300, Fosl1, Fosl2, Gabpa, Hdac2, Hey1, Hmgn3, Hnf4g, Irf1, Jun, Junb, Jund, Max, Mef2a, Myc, Nfya, Nfyb, Nr2c2, Nrf1, Pax5, Rad21, Rfx5, Six5, Smc3, Sp1, Sp2, Spi1, Srf, Taf7, Tbp, Tcf12, Tcf4, Usf1, Usf2, Yy1, Zeb1 [ENCODE-distal]; Fos [ENCODE-distal, PAZAR, DoRothEA confidence D]; Gata3, Stat1 [PAZAR, DoRothEA confidence D]; Maff, Mafk [ENCODE-distal, ENCODE-proximal]; Mybl2 [ReMap, DoRothEA confidence D]; Rorc [IntAct, DoRothEA confidence D]; Tal1 [ENCODE-distal, ENCODE-proximal, PAZAR, DoRothEA confidence D]